Tricarboxylic acid cycle in Methanospirillum purgamenti

Class: Carbohydrate metabolism. Proteins placed by automatic annotation (unreviewed entries).

Sub-pathway: succinate from succinyl-CoA (ligase route)
Step 1 of 1: succinate--CoA ligase (ADP-forming) (EC 6.2.1.5); succinate--CoA ligase (GDP-forming) (EC 6.2.1.4). Genes: sucD (KHC33_04655, A0A8E7B2B3)
  succinate + ATP + CoA = succinyl-CoA + ADP + phosphate [RHEA:17661]
  GTP + succinate + CoA = succinyl-CoA + GDP + phosphate [RHEA:22120]
